Fatty acid activation in Pontibacillus marinus BH030004 DSM 16465
Subsystem of EMBL GEMs Pontibacillus marinus BH030004 DSM 16465, a genome-scale metabolic model of Pontibacillus marinus BH030004 DSM 16465. It holds 3 reactions and 5 genes.
The model file names no subsystems; reactions are grouped by the subsystem or pathway that their identifiers have in BiGG, VMH, KEGG or MetaCyc, so a group may be only a fragment of its pathway.

reaction | equation | compartment | EC | gene rule | PMID
FACOAL160: Fatty acid  CoA ligase  hexadecanoate | ATP + CoA + Hexadecanoate (n-C16:0) -> AMP + Palmitoyl-CoA (n-C16:0CoA) + Diphosphate | cytosol | 6.2.1.3 | WP_027445694.1 or WP_027447220.1 or WP_027447270.1 or WP_036842152.1 or WP_081673067.1 | -
FACOAL161: Fatty acid  CoA ligase  hexadecenoate | ATP + CoA + Hexadecenoate (n-C16:1) -> AMP + Hexadecenoyl-CoA (n-C16:1CoA) + Diphosphate | cytosol | - | WP_027445694.1 or WP_027447220.1 or WP_027447270.1 or WP_081673067.1 | -
FACOAL181: Fatty acid  CoA ligase  octadecenoate | ATP + CoA + Octadecenoate (n-C18:1) -> AMP + Octadecenoyl-CoA (n-C18:1CoA) + Diphosphate | cytosol | - | WP_027445694.1 or WP_027447220.1 or WP_027447270.1 or WP_081673067.1 | -